A KEGG organism pathway
Organism: Sorghum bicolor (sorghum) (Eukaryotes > Plants > Monocots > Grass family)
Projected from a reference pathway through KEGG orthologs, so not all of it need apply to this organism.

[Interactions and regulation (reference wiring, genes placed by orthology)]
- 110437660 [RAB5A]/8056748 [RAB5A]/8085466 [RAB5A] binds 110436820 [PIK3C3].
- 8068987 [RAB7A] group (8068987 [RAB7A], 8069790 [RAB7A], 8081363 [RAB7A], 8082976 [RAB7A]) binds the complex of 110432254 [TUBA] group (110432254 [TUBA], 110437353 [TUBA], 8056877 [TUBA], 8059974 [TUBA], 8083952 [TUBA]) + 110433857 [TUBB] group (110433857 [TUBB], 8057201 [TUBB], 8059525 [TUBB], 8061601 [TUBB], 8076107 [TUBB], 8082412 [TUBB], 8084157 [TUBB]).
- 110432254 [TUBA] group binds 110433857 [TUBB] group.

[Genes]
- 8057585: syntaxin-81 [K08492]
- 8082877: syntaxin-81 [K08492]
- 110433893: 25.3 kDa vesicle transport protein-like [K08517]
- 8061184: 25.3 kDa vesicle transport protein [K08517]
- 110437660: ras-related protein RABF2a-like [K07887]
- 8056748: ras-related protein RABF2b [K07887]
- 8085466: ras-related protein RABF1 [K07887]
- 110436820: phosphatidylinositol 3-kinase, root isoform [K00914; EC 2.7.1.137]
- 8069380: V-type proton ATPase catalytic subunit A [K02145; EC 7.1.2.2]
- 8076129: V-type proton ATPase catalytic subunit A [K02145; EC 7.1.2.2]
- 110431024: V-type proton ATPase subunit B 1 isoform X1 [K02147]
- 110434964: V-type proton ATPase subunit B 2-like [K02147]
- 8065321: V-type proton ATPase subunit C [K02148]
- 8071449: V-type proton ATPase subunit C [K02148]
- 8068468: V-type proton ATPase subunit D [K02149]
- 110430530: V-type proton ATPase subunit E [K02150]
- 8060126: V-type proton ATPase subunit E [K02150]
- 8079484: V-type proton ATPase subunit E [K02150]
- 8055341: V-type proton ATPase subunit F [K02151]
- 8074420: V-type proton ATPase subunit F [K02151]
- 8063923: V-type proton ATPase subunit G1 [K02152]
- 8078424: V-type proton ATPase subunit G1 [K02152]
- 8068374: V-type proton ATPase subunit e1 [K02153]
- 8054336: V-type proton ATPase subunit a3 [K02154]
- 8085433: V-type proton ATPase subunit a1 [K02154]
- 8078231: probable V-type proton ATPase subunit d [K02146]
- 8056457: probable V-type proton ATPase subunit H isoform X1 [K02144]
- 8081726: probable V-type proton ATPase subunit H [K02144]
- 8072742: V-type proton ATPase 16 kDa proteolipid subunit [K02155]
- 8079875: V-type proton ATPase 16 kDa proteolipid subunit [K02155]
- 8079876: V-type proton ATPase 16 kDa proteolipid subunit [K02155]
- 8054367: V-type proton ATPase subunit c''2 [K03661]
- 8068987: ras-related protein Rab7 isoform X1 [K07897; EC 3.6.5.2]
- 8069790: ras-related protein Rab7 [K07897; EC 3.6.5.2]
- 8081363: ras-related protein Rab7 [K07897; EC 3.6.5.2]
- 8082976: ras-related protein Rab7 [K07897; EC 3.6.5.2]
- 110432254: tubulin alpha-6 chain [K07374]
- 110437353: tubulin alpha-1 chain [K07374]
- 8056877: tubulin alpha-2 chain [K07374]
- 8059974: tubulin alpha-1 chain [K07374]
- 8083952: tubulin alpha-3 chain [K07374]
- 110433857: tubulin beta-5 chain [K07375]
- 8057201: tubulin beta-3 chain [K07375]
- 8059525: tubulin beta-1 chain [K07375]
- 8061601: tubulin beta-7 chain [K07375]
- 8076107: tubulin beta chain [K07375]
- 8082412: LOW QUALITY PROTEIN: tubulin beta-4 chain [K07375]
- 8084157: tubulin beta-7 chain [K07375]
- 8056240: putative 1-phosphatidylinositol-3-phosphate 5-kinase FAB1C [K00921; EC 2.7.1.150]
- 8061002: putative 1-phosphatidylinositol-3-phosphate 5-kinase FAB1D [K00921; EC 2.7.1.150]
- 8061524: putative 1-phosphatidylinositol-3-phosphate 5-kinase FAB1C [K00921; EC 2.7.1.150]
- 8064334: 1-phosphatidylinositol-3-phosphate 5-kinase FAB1A [K00921; EC 2.7.1.150]
- 8075643: putative 1-phosphatidylinositol-3-phosphate 5-kinase FAB1C [K00921; EC 2.7.1.150]
- 8076523: 1-phosphatidylinositol-3-phosphate 5-kinase FAB1B isoform X1 [K00921; EC 2.7.1.150]
- 8077081: 1-phosphatidylinositol-3-phosphate 5-kinase FAB1B isoform X1 [K00921; EC 2.7.1.150]
- 8080633: 1-phosphatidylinositol-3-phosphate 5-kinase FAB1B [K00921; EC 2.7.1.150]
- 110430079: protein transport protein Sec61 subunit alpha-like [K10956]
- 8064286: protein transport protein Sec61 subunit alpha [K10956]
- 8068874: protein transport protein Sec61 subunit alpha [K10956]
- 8082432: preprotein translocase subunit SECY, chloroplastic [K10956]
- 8067341: protein transport protein Sec61 subunit beta [K09481]
- 8078189: protein transport protein Sec61 subunit beta [K09481]
- 8069358: protein transport protein Sec61 subunit gamma [K07342]
- 8079395: protein transport protein Sec61 subunit gamma [K07342]
- 110432001: calreticulin-like [K08057]
- 110432839: calreticulin isoform X1 [K08057]
- 8056101: calreticulin-3 isoform X1 [K08057]
- 8080082: calreticulin-3 [K08057]
- 110436187: calnexin homolog [K08054]
- 8058272: rac-like GTP-binding protein 1 isoform X1 [K04392]
- 8065540: rac-like GTP-binding protein 4 [K04392]
- 8067502: rac-like GTP-binding protein 2 [K04392]
- 8068254: rac-like GTP-binding protein 6 [K04392]
- 8075723: rac-like GTP-binding protein 3 isoform X3 [K04392]

The pathway described above: Phagosome - Sorghum bicolor (sorghum)
KEGG pathway sbi04145
Class: Cellular Processes > Transport and catabolism
